Cellulose degradation in [Emmonsia] crescens

Class: Glycan metabolism. Proteins placed by automatic annotation (unreviewed entries).

Other members. Genes: GX50_08762 (A0A2B7Z504), GX50_05434 (A0A2B7ZF30), GX50_01461 (A0A2B7ZRD8)
